Organism: Micrococcus terreus. Proteins placed by automatic annotation (unreviewed entries).

Sub-pathway: L-homocysteine from S-adenosyl-L-homocysteine
Step 1 of 1: adenosylhomocysteinase (EC 3.13.2.1). Genes: ahcY (SAMN04487966_108105, A0A1I7MPF4)
  S-adenosyl-L-homocysteine + H2O = L-homocysteine + adenosine [RHEA:21708]

Pathway: L-homocysteine biosynthesis (amino-acid biosynthesis) in Micrococcus terreus.
